L-lysine degradation via saccharopine pathway in Vibrio cholerae O1 biovar El Tor str. N16961

Class: Amino-acid degradation. Proteins placed by automatic annotation (unreviewed entries).

Sub-pathway: glutaryl-CoA from L-lysine
Step 6 of 6: dihydrolipoyllysine-residue succinyltransferase (EC 2.3.1.61). Genes: VC_2086 (Q9KQB4)
  N(6)-[(R)-dihydrolipoyl]-L-lysyl-[protein] + succinyl-CoA = N(6)-[(R)-S(8)-succinyldihydrolipoyl]-L-lysyl-[protein] + CoA [RHEA:15213]
